Alanine and Aspartate Metabolism in Liberibacter crescens BT 1
Subsystem of EMBL GEMs Liberibacter crescens BT 1, a genome-scale metabolic model of Liberibacter crescens BT 1. It holds 3 reactions and 3 genes.
The model file names no subsystems; reactions are grouped by the subsystem or pathway that their identifiers have in BiGG, VMH, KEGG or MetaCyc, so a group may be only a fragment of its pathway.

reaction | equation | compartment | EC | gene rule | PMID
Alanine racemase | L-Alanine <-> D-Alanine | cytosol | 5.1.1.1 | WP_015272736.1 | -
L-alanine transaminase | 2-Oxoglutarate + L-Alanine <-> L-Glutamate + Pyruvate | cytosol | 2.6.1.2 | WP_015272860.1 | -
Aspartate transaminase | 2-Oxoglutarate + L-Aspartate <-> L-Glutamate + Oxaloacetate | cytosol | 2.6.1.1 | WP_015273572.1 | -